Organism: Ceratophyllum demersum
Source: MapMan bin assignment (PLAZA 5.0)

Genes assigned to this bin (2):
- CDE11G0176
- CDE02G3757

MapMan bin: RNA processing > messenger ribonucleoparticle (mRNP) export > TREX/THO mRNP trafficking complex > THO subcomplex > component THOC7
Identifier: 16.10.1.1.6
Parent bin: RNA processing > messenger ribonucleoparticle (mRNP) export > TREX/THO mRNP trafficking complex > THO subcomplex
